Lipid metabolism > lipid droplet-associated activities > associated factor (LDAP)
Physcomitrium patens, MapMan bin assignment (PLAZA 5.0)

Identifier: 5.9.5
Parent bin: Lipid metabolism > lipid droplet-associated activities

Genes assigned to this bin (1):
- LOC112295985 (stress-related protein)
